Transport, Outer Membrane in Streptomyces scabrisporus DSM 41855
Subsystem of EMBL GEMs Streptomyces scabrisporus DSM 41855, a genome-scale metabolic model of Streptomyces scabrisporus DSM 41855. It holds 15 reactions and 2 genes.
The model file names no subsystems; reactions are grouped by the subsystem or pathway that their identifiers have in BiGG, VMH, KEGG or MetaCyc, so a group may be only a fragment of its pathway.

1. Ketogluconate transport via diffusion  extracellular to periplasm
   2-Dehydro-D-gluconate [extracellular space] <-> 2-Dehydro-D-gluconate [periplasm]

2. 3,4DHBZt2
   3,4-Dihydroxybenzoate [extracellular space] <-> 3,4-Dihydroxybenzoate [periplasm]

3. 3-methylbutanoic acid transport via diffusion (extracellular to periplasm)
   3-Methylbutanoic acid [extracellular space] <-> 3-Methylbutanoic acid [periplasm]

4. 4-hydroxybenzaldehyde transport via diffusion (extracellular to periplasm)
   4-Hydroxybenzaldehyde [extracellular space] <-> 4-Hydroxybenzaldehyde [periplasm]

5. 4-Hydroxybenzoate transport (extracellular)
   4-Hydroxybenzoate [extracellular space] <-> 4-Hydroxybenzoate [periplasm]

6. Arsenate transporter (extracellular to periplasm)
   Arsenate [extracellular space] <-> Arsenate [periplasm]

7. Benzoate transport via diffusion (extracellular to periplasm)
   Benzoate [extracellular space] <-> Benzoate [periplasm]

8. CHOLS LPAREN ex RPAREN
   Choline sulfate [extracellular space] <-> Choline sulfate [periplasm]

9. Deoxyadenosine transport via diffusion (extracellular to periplasm)
   Deoxyadenosine [extracellular space] <-> Deoxyadenosine [periplasm]

10. Deoxycytidine transport via diffusion (extracellular to periplasm)
   Deoxycytidine [extracellular space] <-> Deoxycytidine [periplasm]

11. 4-hydroxyphenylacetate transport via diffusion (extracellular to periplasm)
   4-Hydroxyphenylacetate [extracellular space] <-> 4-Hydroxyphenylacetate [periplasm]
   Genes: WP_020554270.1 or WP_026218246.1

12. Inosine transport via diffusion (extracellular to periplasm)
   Inosine [extracellular space] <-> Inosine [periplasm]

13. Maltohexaose transport via diffusion (extracellular to periplasm) irreversible
   Maltohexaose [extracellular space] -> Maltohexaose [periplasm]

14. Xylt1
   M-Xylene [extracellular space] <-> M-Xylene [periplasm]

15. P Xylt1
   P-methyltoluene [extracellular space] <-> P-methyltoluene [periplasm]

Genes: WP_020554270.1, WP_026218246.1